EMBL GEMs Streptomyces ossamyceticus NRRL B 3822: Cofactor and Prosthetic Group Biosynthesis
Organism: Streptomyces ossamyceticus NRRL B 3822
117 reactions and 111 genes.
The model file names no subsystems; reactions are grouped by the subsystem or pathway that their identifiers have in BiGG, VMH, KEGG or MetaCyc, so a group may be only a fragment of its pathway.

reaction | equation | compartment | EC | gene rule | PMID
Acyl-carrier protein synthase | Apoprotein + CoA -> Acyl carrier protein + H+ + Adenosine 3',5'-bisphosphate | cytosol | 2.7.8.7 | WP_055524171.1 | -
4-amino-4-deoxychorismate synthase | Chorismate + L-Glutamine -> 4-amino-4-deoxychorismate + L-Glutamate | cytosol | 2.6.1.85 | WP_055520010.1 and WP_055521798.1 | -
4-aminobenzoate synthase | 4-amino-4-deoxychorismate -> 4-Aminobenzoate + H+ + Pyruvate | cytosol | 4.1.3.38 | WP_055521417.1 | -
Dihydropteroate synthase | 4-Aminobenzoate + 6-hydroxymethyl-dihydropterin pyrophosphate -> Dihydropteroate + Diphosphate | cytosol | 2.5.1.15 | WP_055520440.1 or WP_055522855.1 | -
Dihydrofolate synthase | ATP + Dihydropteroate + L-Glutamate -> ADP + 7,8-Dihydrofolate + H+ + Phosphate | cytosol | 6.3.2.17 | WP_055515345.1 | -
Dihydrofolate reductase | 7,8-Dihydrofolate + H+ + NADPH <-> NADP+ + 5,6,7,8-Tetrahydrofolate | cytosol | 1.5.1.3 | WP_055515987.1 | -
1-deoxy-D-xylulose 5-phosphate synthase | Glyceraldehyde 3-phosphate + H+ + Pyruvate -> CO2 + 1-deoxy-D-xylulose 5-phosphate | cytosol | 2.2.1.7 | WP_055517871.1 | -
1-deoxy-D-xylulose reductoisomerase | 1-deoxy-D-xylulose 5-phosphate + H+ + NADPH -> 2-C-methyl-D-erythritol 4-phosphate + NADP+ | cytosol | 1.1.1.267 | WP_055522827.1 | -
2-C-methyl-D-erythritol 4-phosphate cytidylyltransferase | 2-C-methyl-D-erythritol 4-phosphate + CTP + H+ -> 4-(cytidine 5'-diphospho)-2-C-methyl-D-erythritol + Diphosphate | cytosol | 2.7.7.60 | WP_055517694.1 | -
4-(cytidine 5'-diphospho)-2-C-methyl-D-erythritol kinase | 4-(cytidine 5'-diphospho)-2-C-methyl-D-erythritol + ATP -> 2-phospho-4-(cytidine 5'-diphospho)-2-C-methyl-D-erythritol + ADP + H+ | cytosol | 2.7.1.148 | WP_055521487.1 | -
2-C-methyl-D-erythritol 2,4-cyclodiphosphate synthase | 2-phospho-4-(cytidine 5'-diphospho)-2-C-methyl-D-erythritol -> 2-C-methyl-D-erythritol 2,4-cyclodiphosphate + CMP | cytosol | 4.6.1.12 | WP_055517696.1 | -
2C-methyl-D-erythritol 2,4 cyclodiphosphate dehydratase | 2-C-methyl-D-erythritol 2,4-cyclodiphosphate + NADH -> 1-hydroxy-2-methyl-2-(E)-butenyl 4-diphosphate + H2O + NAD+ | cytosol | - | WP_055521059.1 or WP_055522831.1 | -
1-hydroxy-2-methyl-2-(E)-butenyl 4-diphosphate reductase (dmpp) | H+ + 1-hydroxy-2-methyl-2-(E)-butenyl 4-diphosphate + NADH -> Dimethylallyl diphosphate + H2O + NAD+ | cytosol | 1.17.1.2 | WP_055514157.1 or WP_055516906.1 | -
Dimethylallyltranstransferase | Dimethylallyl diphosphate + Isopentenyl diphosphate -> Geranyl diphosphate + Diphosphate | cytosol | 2.5.1.1 | WP_055520257.1 or WP_055521064.1 | -
Geranyltranstransferase | Geranyl diphosphate + Isopentenyl diphosphate -> Farnesyl diphosphate + Diphosphate | cytosol | 2.5.1.10 | WP_055518592.1 or WP_055520257.1 or WP_055521148.1 | -
Heme O synthase | Farnesyl diphosphate + H2O + Protoheme -> Heme O + Diphosphate | cytosol | 2.5.1.- | - | -
Octaprenyl pyrophosphate synthase | Farnesyl diphosphate + 5 Isopentenyl diphosphate -> All-trans-Octaprenyl diphosphate + 5 Diphosphate | cytosol | 2.5.1.90 | WP_055520257.1 | -
1,4-dihydroxy-2-naphthoate octaprenyltransferase | 1,4-Dihydroxy-2-naphthoate + All-trans-Octaprenyl diphosphate -> 2-Demethylmenaquinone 8 + CO2 + H+ + Diphosphate | cytosol | - | - | -
S-adenosylmethione:2-demethylmenaquinone methyltransferase | 2-Demethylmenaquinone 8 + S-Adenosyl-L-methionine -> S-Adenosyl-L-homocysteine + H+ + Menaquinone 8 | cytosol | - | WP_055511367.1 or WP_055512014.1 | -
Isopentenyl-diphosphate D-isomerase | Isopentenyl diphosphate <-> Dimethylallyl diphosphate | cytosol | 5.3.3.2 | WP_055518602.1 or WP_079058921.1 | -
1-hydroxy-2-methyl-2-(E)-butenyl 4-diphosphate reductase (ipdp) | H+ + 1-hydroxy-2-methyl-2-(E)-butenyl 4-diphosphate + NADH -> H2O + Isopentenyl diphosphate + NAD+ | cytosol | 1.17.1.2 | WP_055514157.1 or WP_055516906.1 | -
Pyridoxine 5'-phosphate synthase | 1-deoxy-D-xylulose 5-phosphate + NAD+ + O-Phospho-4-hydroxy-L-threonine -> CO2 + H+ + 2 H2O + NADH + Pyridoxine 5'-phosphate + Phosphate | cytosol | - | WP_079058499.1 | -
Pyridoxine 5'-phosphate oxidase | O2 + Pyridoxine 5'-phosphate -> Hydrogen peroxide + Pyridoxal 5'-phosphate | cytosol | 1.4.3.5 | WP_055523626.1 | -
D-alanine transaminase | D-Alanine + Pyridoxal 5'-phosphate -> Pyridoxamine 5'-phosphate + Pyruvate | cytosol | - | WP_055513166.1 or WP_055522122.1 | -
Hypothetical enyme | H2O + Pyridoxamine 5'-phosphate -> Phosphate + Pyridoxamine | cytosol | 3.1.3.74 | WP_055515873.1 | -
Pyridoxamine 5'-phosphate oxidase | H2O + O2 + Pyridoxamine 5'-phosphate -> Hydrogen peroxide + Ammonium + Pyridoxal 5'-phosphate | cytosol | 1.4.3.5 | WP_055523626.1 | -
Alanine transaminase | L-Alanine + Pyridoxal 5'-phosphate -> Pyridoxamine 5'-phosphate + Pyruvate | cytosol | - | WP_055513166.1 or WP_055522122.1 | -
Pyridoxal 5-phosphate phosphatase | H2O + Pyridoxal 5'-phosphate -> Phosphate + Pyridoxal | cytosol | 3.1.3.74 | WP_055515873.1 or WP_055520254.1 or WP_055520502.1 or WP_055522020.1 | -
Pyridoxal kinase | ATP + Pyridoxal -> ADP + H+ + Pyridoxal 5'-phosphate | cytosol | 2.7.1.35 | - | -
Pyridoxine 5-phosphate phosphatase | H2O + Pyridoxine 5'-phosphate -> Phosphate + Pyridoxine | cytosol | 3.1.3.74 | WP_055515873.1 or WP_055520254.1 | -
Thiazole phosphate synthesis | ATP + L-Cysteine + 1-deoxy-D-xylulose 5-phosphate + L-Tyrosine -> 4-Methyl-5-(2-phosphoethyl)-thiazole + L-Alanine + AMP + CO2 + H+ + H2O + Diphosphate + 4-Hydroxy-benzyl alcohol | cytosol | - | WP_055523359.1 or WP_055523361.1 | -
Thiamine-phosphate diphosphorylase | 2-Methyl-4-amino-5-hydroxymethylpyrimidine diphosphate + 4-Methyl-5-(2-phosphoethyl)-thiazole + H+ -> Diphosphate + Thiamin monophosphate | cytosol | 2.5.1.3 | WP_055512564.1 or WP_055523351.1 | -
Thiamine-phosphate kinase | ATP + Thiamin monophosphate -> ADP + Thiamine diphosphate | cytosol | 2.7.4.16 | WP_055512562.1 | -
Acidphosphatase | 2 H2O + Thiamine diphosphate -> H+ + 2 Phosphate + Thiamin | cytosol | 3.1.3.2 | WP_055522900.1 | -
Thiamine kinase | ATP + Thiamin -> ADP + H+ + Thiamin monophosphate | cytosol | 2.7.1.89 | - | -
Glutamyl-tRNA synthetase | ATP + L-Glutamate + TRNA (Glu) -> AMP + L-Glutamyl-tRNA(Glu) + Diphosphate | cytosol | 6.1.1.24 | - | -
Glutamyl-tRNA reductase | L-Glutamyl-tRNA(Glu) + H+ + NADPH -> L-Glutamate 1-semialdehyde + NADP+ + TRNA (Glu) | cytosol | 1.2.1.70 | WP_055519706.1 | -
Glutamate-1-semialdehyde aminotransferase | L-Glutamate 1-semialdehyde <-> 5-Amino-4-oxopentanoate | cytosol | 5.4.3.8 | WP_055521185.1 or WP_055524049.1 | -
Porphobilinogen synthase | 2 5-Amino-4-oxopentanoate -> H+ + 2 H2O + Porphobilinogen | cytosol | 4.2.1.24 | WP_055521784.1 | -
Hydroxymethylbilane synthase | H2O + 4 Porphobilinogen -> Hydroxymethylbilane + 4 Ammonium | cytosol | 4.3.1.8 | WP_055519704.1 | -
Uroporphyrinogen-III synthase | Hydroxymethylbilane -> H2O + Uroporphyrinogen III | cytosol | 4.2.1.75 | WP_055521322.1 or WP_079049455.1 | -
Uroporphyrinogen methyltransferase | 2 S-Adenosyl-L-methionine + Uroporphyrinogen III -> 2 S-Adenosyl-L-homocysteine + Dihydrosirohydrochlorin + H+ | cytosol | 2.1.1.107 | WP_055521730.1 | -
Sirohydrochlorin dehydrogenase (NAD) | Dihydrosirohydrochlorin + NAD+ -> H+ + NADH + Sirohydrochlorin | cytosol | 1.3.1.76 | WP_055521730.1 | -
Sirohydrochlorin ferrochelatase | Fe2+ + Sirohydrochlorin -> 3 H+ + Siroheme | cytosol | 4.99.1.4 | WP_055521730.1 | -
SHCHD3 | Dihydrosirohydrochlorin + NAD+ -> H+ + NADH + Sirohydrochlorin 2 | cytosol | - | WP_055521730.1 | -
Uroporphyrinogen decarboxylase (uroporphyrinogen III) | 4 H+ + Uroporphyrinogen III -> 4 CO2 + Coproporphyrinogen III | cytosol | 4.1.1.37 | WP_055521119.1 | -
Coproporphyrinogen oxidase (O2 required) | Coproporphyrinogen III + 2 H+ + O2 -> 2 CO2 + 2 H2O + Protoporphyrinogen IX | cytosol | 1.3.3.3 | WP_055522407.1 | -
Protoporphyrinogen oxidase (aerobic) | 1.5 O2 + Protoporphyrinogen IX -> 3 H2O + Protoporphyrin | cytosol | 1.3.3.4 | WP_055521079.1 or WP_055521123.1 | -
Ferrochelatase | Fe2+ + Protoporphyrin -> 2 H+ + Protoheme | cytosol | 4.99.1.1 | WP_055520737.1 | -
Oxygen Independent coproporphyrinogen-III oxidase | 2 S-Adenosyl-L-methionine + Coproporphyrinogen III -> 2 CO2 + 2 5'-Deoxyadenosine + 2 L-Methionine + Protoporphyrinogen IX | cytosol | 1.3.99.22 | WP_055511663.1 | -
5'-deoxyadenosine nuclosidase | 5'-Deoxyadenosine + H2O -> 5'-deoxyribose + Adenine | cytosol | - | - | -
O-Phospho-4-hydroxy-L-threonine:2-oxoglutarate aminotransferase | L-Glutamate + 2-Oxo-3-hydroxy-4-phosphobutanoate <-> 2-Oxoglutarate + O-Phospho-4-hydroxy-L-threonine | cytosol | 2.6.1.52 | WP_055521221.1 | -
S-adenosylmethione:2-demthylmenaquinole methyltransferase (menaquinone 8) | 2-Demethylmenaquinol 8 + S-Adenosyl-L-methionine -> S-Adenosyl-L-homocysteine + H+ + Menaquinol 8 | cytosol | 2.1.1.163 | WP_055512014.1 or WP_055512945.1 or WP_055513094.1 or WP_055516509.1 | -
4-amino-2-methyl-5-phosphomethylpyrimidine synthetase | 5-amino-1-(5-phospho-D-ribosyl)imidazole + H2O -> 4-Amino-2-methyl-5-phosphomethylpyrimidine + 2 Formate + 4 H+ | cytosol | - | WP_055520479.1 | -
Phosphomethylpyrimidine kinase | 4-Amino-2-methyl-5-phosphomethylpyrimidine + ATP -> 2-Methyl-4-amino-5-hydroxymethylpyrimidine diphosphate + ADP | cytosol | 2.7.4.7 | WP_055512564.1 | -
2-Methyl-4-amino-5-hydroxymethylpyrimidine diphosphatase | 2-Methyl-4-amino-5-hydroxymethylpyrimidine diphosphate + H2O -> 4-Amino-2-methyl-5-phosphomethylpyrimidine + H+ + Phosphate | cytosol | - | WP_055522020.1 | -
4-amino-2-methyl-5-phosphomethylpyrimidine synthetase | 5-amino-1-(5-phospho-D-ribosyl)imidazole + H2O + NAD+ -> 4-Amino-2-methyl-5-phosphomethylpyrimidine + 2 Formate + 3 H+ + NADH | cytosol | - | WP_055520479.1 | -
5-amino-6-(5-phosphoribosylamino)uracil reductase | 5-Amino-6-(5'-phosphoribosylamino)uracil + H+ + NADPH -> 5-Amino-6-(5'-phosphoribitylamino)uracil + NADP+ | cytosol | 1.1.1.193 | WP_079058918.1 | -
Pyrimidine phosphatase | 5-Amino-6-(5'-phosphoribitylamino)uracil + H2O -> 4-(1-D-Ribitylamino)-5-aminouracil + Phosphate | cytosol | 3.1.3.- | - | -
Riboflavin synthase | 4-(1-D-Ribitylamino)-5-aminouracil + 3,4-dihydroxy-2-butanone 4-phosphate -> 6,7-Dimethyl-8-(1-D-ribityl)lumazine + 2 H2O + Phosphate | cytosol | 2.5.1.78 | WP_055512072.1 and WP_055512079.1 | -
Riboflavin synthase | 2 6,7-Dimethyl-8-(1-D-ribityl)lumazine -> 4-(1-D-Ribitylamino)-5-aminouracil + Riboflavin | cytosol | 2.5.1.9 | WP_055512072.1 and WP_055512079.1 | -
Riboflavin kinase | ATP + Riboflavin -> ADP + FMN + H+ | cytosol | 2.7.1.26 | WP_055523028.1 or WP_055523271.1 | -
FMN adenylyltransferase | ATP + FMN + H+ -> FAD + Diphosphate | cytosol | 2.7.7.2 | WP_055523271.1 | -
FMN reductase | FMN + H+ + NADH -> Reduced FMN + NAD+ | cytosol | 1.5.1.42 | WP_055524231.1 or WP_079058590.1 | -
FMN reductase | FMN + H+ + NADPH -> Reduced FMN + NADP+ | cytosol | 1.5.1.39 | WP_055524231.1 | -
Aspartate 1-decarboxylase | L-Aspartate + H+ -> Beta-Alanine + CO2 | cytosol | 4.1.1.15 | WP_055521025.1 or WP_055522768.1 | -
Pantothenate synthase | Beta-Alanine + ATP + (R)-Pantoate -> AMP + H+ + (R)-Pantothenate + Diphosphate | cytosol | 6.3.2.1 | WP_055513140.1 or WP_055514419.1 | -
Pantothenate kinase | ATP + (R)-Pantothenate -> D-4'-Phosphopantothenate + ADP + H+ | cytosol | 2.7.1.33 | WP_055513136.1 or WP_055517245.1 | -
Phosphopantothenate-cysteine ligase | D-4'-Phosphopantothenate + CTP + L-Cysteine -> N-((R)-4-Phosphopantothenoyl)-L-cysteine + CMP + H+ + Diphosphate | cytosol | 6.3.2.5 | WP_055521901.1 | -
Phosphopantothenoylcysteine decarboxylase | N-((R)-4-Phosphopantothenoyl)-L-cysteine + H+ -> CO2 + Pantetheine 4'-phosphate | cytosol | 4.1.1.36 | WP_055513950.1 or WP_055521901.1 | -
Pantetheine-phosphate adenylyltransferase | ATP + H+ + Pantetheine 4'-phosphate -> Dephospho-CoA + Diphosphate | cytosol | 2.7.7.3 | WP_079049428.1 | -
Dephospho-CoA kinase | ATP + Dephospho-CoA -> ADP + CoA + H+ | cytosol | 2.7.1.24 | WP_055514153.1 | -
L-aspartate oxidase | L-Aspartate + Fumarate -> H+ + Iminoaspartate + Succinate | cytosol | 1.5.99 | WP_055513164.1 | -
Quinolinate synthase | Dihydroxyacetone phosphate + Iminoaspartate -> 2 H2O + Phosphate + Quinolinate | cytosol | 2.5.1.72 | WP_055512672.1 | -
Nicotinate-nucleotide diphosphorylase (carboxylating) | 2 H+ + 5-Phospho-alpha-D-ribose 1-diphosphate + Quinolinate -> CO2 + Nicotinate D-ribonucleotide + Diphosphate | cytosol | 2.4.2.19 | WP_055513138.1 | -
Biotin synthase | Dethiobiotin + 2 Sulfur <-> Biotin + Hydrogen sulfide | cytosol | 2.8.1.6 | WP_055512952.1 | -
Cobinamide adenyltransferase | ATP + Cobinamide + H+ <-> Adenosyl cobinamide + Inorganic triphosphate | cytosol | 2.5.1.17 | WP_055518892.1 | -
Cob(I)alamin adenosyltransferase | ATP + Cob(I)alamin + H+ <-> Adenosylcobalamin + Inorganic triphosphate | cytosol | 2.5.1.17 | WP_055518892.1 | -
Cobinamide adenyltransferase | ATP + Cobinamide + H2O -> Adenosyl cobinamide + Phosphate + Diphosphate | cytosol | - | - | -
Cob(I)alamin adenosyltransferase | ATP + Cob(I)alamin + H2O -> Adenosylcobalamin + Phosphate + Diphosphate | cytosol | 2.5.1.17 | - | -
3,4-Dihydroxy-2-butanone-4-phosphate synthase | D-Ribulose 5-phosphate -> 3,4-dihydroxy-2-butanone 4-phosphate + Formate + H+ | cytosol | 4.1.99.12 | WP_055512076.1 or WP_055514176.1 or WP_055520660.1 | -
1-Deoxy-D-xylulose kinase | ATP + 1-deoxy-D-xylulose -> ADP + 1-deoxy-D-xylulose 5-phosphate + H+ | cytosol | 2.7.1 | WP_055521019.1 | -
Erythrose 4-phosphate dehydrogenase | D-Erythrose 4-phosphate + H2O + NAD+ <-> 4-Phospho-D-erythronate + 2 H+ + NADH | cytosol | 1.2.1.72 | WP_055511431.1 | -
Erythronate 4-phosphate (4per) dehydrogenase | 4-Phospho-D-erythronate + NAD+ <-> H+ + NADH + 2-Oxo-3-hydroxy-4-phosphobutanoate | cytosol | 1.1.1.290 | - | -
Glutathione oxidoreductase | Oxidized glutathione + H+ + NADPH <-> 2 Reduced glutathione + NADP+ | cytosol | 1.8.1.7 | - | -
GTP cyclohydrolase I | GTP + H2O -> 2-Amino-4-hydroxy-6-(erythro-1,2,3-trihydroxypropyl)dihydropteridine triphosphate + Formate + H+ | cytosol | 3.5.4.16 | WP_055522853.1 | -
Dihydroneopterin triphosphate pyrophosphatase | 2-Amino-4-hydroxy-6-(erythro-1,2,3-trihydroxypropyl)dihydropteridine triphosphate + H2O -> Dihydroneopterin monophosphate + H+ + Diphosphate | cytosol | 3.6.1.67 | WP_055518653.1 or WP_055523332.1 or WP_055524292.1 or WP_079058247.1 | -
Dihydroneopterin monophosphate dephosphorylase | Dihydroneopterin monophosphate + H2O -> Dihydroneopterin + Phosphate | cytosol | 3.6.1.- | WP_055520995.1 or WP_055524292.1 | -
Dihydroneopterin aldolase reversible | Dihydroneopterin <-> 6-hydroxymethyl dihydropterin + Glycolaldehyde | cytosol | 4.1.2.25 | WP_055522859.1 | -
6-hydroxymethyl-dihydropterin pyrophosphokinase | 6-hydroxymethyl dihydropterin + ATP -> 6-hydroxymethyl-dihydropterin pyrophosphate + AMP + H+ | cytosol | 2.7.6.3 | WP_055522862.1 | -
GTP diphosphokinase | ATP + GTP -> AMP + Guanosine 3'-diphosphate 5'-triphosphate + H+ | cytosol | 2.7.6.5 | WP_055516791.1 | -
Guanosine 3'-diphosphate 5'-triphosphate 3'-diphosphatase | Guanosine 3'-diphosphate 5'-triphosphate + H2O -> GTP + Diphosphate | cytosol | 3.1.7.2 | WP_055517926.1 | -
Guanosine-5'-triphosphate,3'-diphosphate diphosphatase | Guanosine 3'-diphosphate 5'-triphosphate + H2O -> H+ + Phosphate + Guanosine 3',5'-bis(diphosphate) | cytosol | 3.6.1.40 | - | -
Guanosine-3',5'-bis(diphosphate) 3'-diphosphatase | H2O + Guanosine 3',5'-bis(diphosphate) -> GDP + Diphosphate | cytosol | 3.1.7.2 | WP_055517926.1 | -
Hydroxymethylpyrimidine kinase (ATP) | 4-Amino-5-hydroxymethyl-2-methylpyrimidine + ATP -> 4-Amino-2-methyl-5-phosphomethylpyrimidine + ADP + H+ | cytosol | 2.7.1.49 | WP_055512564.1 | -
Isochorismate synthase | Chorismate <-> Isochorismate | cytosol | 5.4.4.2 | - | -
Isochorismatase | H2O + Isochorismate -> 2,3-Dihydro-2,3-dihydroxybenzoate + Pyruvate | cytosol | 3.3.2.1 | - | -
2,3-dihydro-2,3-dihydroxybenzoate dehydrogenase | 2,3-Dihydro-2,3-dihydroxybenzoate + NAD+ <-> 2,3-Dihydroxybenzoate + H+ + NADH | cytosol | 1.3.1.28 | WP_055520935.1 or WP_079058381.1 | -
2,3-dihydroxybenzoate adenylate synthase | 2,3-Dihydroxybenzoate + ATP + H+ -> (2,3-Dihydroxybenzoyl)adenylate + Diphosphate | cytosol | 2.7.7.58 | - | -
Enterochelin synthase | 3 (2,3-Dihydroxybenzoyl)adenylate + 3 L-seryl-AMP -> 6 AMP + Enterochelin + 9 H+ | cytosol | - | WP_055511586.1 | -
Lipoyl(octanoyl) transferase | H+ + Octanoyl-ACP (n-C8:0ACP) -> Acyl carrier protein + Octanoate (protein bound) | cytosol | - | WP_055514737.1 | -
Lipoate synthase | [4Fe-4S] iron-sulfur cluster + 2 S-Adenosyl-L-methionine + H+ + NAD+ + Octanoate (protein bound) -> [2Fe-2S] iron-sulfur cluster + 2 5'-Deoxyadenosine + 2 Fe2+ + Lipoate (protein bound) + 2 L-Methionine + NADH | cytosol | - | WP_055514739.1 | -
Biotin synthase | [2Fe-2S] iron-sulfur cluster + S-Adenosyl-L-methionine + Dethiobiotin -> [2Fe-1S] desulfurated iron-sulfur cluster + Biotin + 5'-Deoxyadenosine + H+ + L-Methionine | cytosol | - | - | -
ISC [2Fe-2S] regeneration | [2Fe-1S] desulfurated iron-sulfur cluster + IscS with bound sulfur + IscU scaffold protein -> 4 H+ + IscS sulfur acceptor protein + IscU with bound [2Fe-2S] cluster | cytosol | - | - | -
ISC Cysteine desulfuration | L-Cysteine + IscS sulfur acceptor protein -> L-Alanine + IscS with bound sulfur | cytosol | - | WP_055514640.1 | -
ISC [2Fe-2S] Synthesis II | FADH2 + 2 Fe2+ + 2 IscS with bound sulfur + IscU with bound [2Fe-2S] cluster -> FAD + 6 H+ + 2 IscS sulfur acceptor protein + IscU with two bound [2Fe-2S] clusters | cytosol | - | - | -
ISC [4Fe-4S] Reduction | FADH2 + 2 H+ + IscU with two bound [2Fe-2S] clusters -> FAD + IscU with bound [4Fe-4S] cluster | cytosol | - | WP_055514972.1 | -
ISC [4Fe-4S] Transfer | 4 H+ + IscU with bound [4Fe-4S] cluster -> [4Fe-4S] iron-sulfur cluster + IscU scaffold protein | cytosol | - | - | -
3-methyl-2-oxobutanoate hydroxymethyltransferase | 3-Methyl-2-oxobutanoate + H2O + 5,10-Methylenetetrahydrofolate -> 2-Dehydropantoate + 5,6,7,8-Tetrahydrofolate | cytosol | 2.1.2.11 | - | -
2-dehydropantoate 2-reductase | 2-Dehydropantoate + H+ + NADPH -> NADP+ + (R)-Pantoate | cytosol | 1.1.1.169 | WP_055512707.1 or WP_055515767.1 or WP_055521667.1 | -
NAD diphosphatase | H2O + NAD+ -> AMP + 2 H+ + NMN | cytosol | 3.6.1.9 | WP_055514650.1 or WP_055519021.1 | -
Nicotinamide-nucleotide adenylyltransferase | ATP + H+ + NMN -> NAD+ + Diphosphate | cytosol | 2.7.7.18 | - | -
NMN nucleosidase | H2O + NMN -> H+ + Nicotinamide + Alpha-D-Ribose 5-phosphate | cytosol | 3.2.2.14 | - | -
Nicotinamidase | H2O + Nicotinamide -> Nicotinate + Ammonium | cytosol | 3.5.1.19 | WP_055517063.1 | -
NAD kinase | ATP + NAD+ -> ADP + H+ + NADP+ | cytosol | 2.7.1.23 | WP_055521209.1 | -
Ribosylnicotinamide kinase | ATP + N Ribosylnicotinamide C11H15N2O5 -> ADP + H+ + NMN | cytosol | 2.7.1.22 | WP_055520827.1 | -
(L-seryl)adenylate synthase | ATP + H+ + L-Serine <-> Diphosphate + L-seryl-AMP | cytosol | - | WP_079058740.1 | -

Genes: WP_055522020.1, WP_055524171.1, WP_055521417.1, WP_055520010.1, WP_055521798.1, WP_055513166.1, WP_055522122.1, WP_055512014.1, WP_055512945.1, WP_055513094.1, WP_055516509.1, WP_055511367.1, WP_055520479.1, WP_079058918.1, WP_055521025.1, WP_055522768.1, WP_055513164.1, WP_055512952.1, WP_055518892.1, WP_055521487.1, WP_055522407.1, WP_055511663.1, WP_055512076.1, WP_055514176.1, WP_055520660.1, WP_055520935.1, WP_079058381.1, WP_055515987.1, WP_055515345.1, WP_055522859.1, WP_055520440.1, WP_055522855.1, WP_055520257.1, WP_055521064.1, WP_055514157.1, WP_055516906.1, WP_055520995.1, WP_055524292.1, WP_055518653.1, WP_055523332.1, WP_079058247.1, WP_055514153.1, WP_055512707.1, WP_055515767.1, WP_055521667.1, WP_055522827.1, WP_055517871.1, WP_055521019.1, WP_055511431.1, WP_055511586.1, WP_055520737.1, WP_055523271.1, WP_055524231.1, WP_079058590.1, WP_055521185.1, WP_055524049.1, WP_055517926.1, WP_055519706.1, WP_055518592.1, WP_055521148.1, WP_055522853.1, WP_055516791.1, WP_055519704.1, WP_055512564.1, WP_055522862.1, WP_055515873.1, WP_055514972.1, WP_055514640.1, WP_055518602.1, WP_079058921.1, WP_055514737.1, WP_055514739.1, WP_055521059.1, WP_055522831.1, WP_055517696.1, WP_055517694.1, WP_055514650.1, WP_055519021.1, WP_055521209.1, WP_055517063.1, WP_055513138.1, WP_055521221.1, WP_055513140.1, WP_055514419.1, WP_055523626.1, WP_079058499.1, WP_055520254.1, WP_055513136.1, WP_055517245.1, WP_055521784.1, WP_055513950.1, WP_055521901.1, WP_055521079.1, WP_055521123.1, WP_079049428.1, WP_055520502.1, WP_055512672.1, WP_055523028.1, WP_055512072.1, WP_055512079.1, WP_055520827.1, WP_079058740.1, WP_055521730.1, WP_055522900.1, WP_055523359.1, WP_055523361.1, WP_055512562.1, WP_055523351.1, WP_055521322.1, WP_079049455.1, WP_055521119.1